One subsystem of AGORA2 Cutibacterium acnes PA 12 1 L1, a genome-scale metabolic model of Cutibacterium acnes PA 12 1 L1, version 2.01: 12 reactions and 10 genes.

1. 3,4-Dihydroxy-2-butanone-4-phosphate synthase, EC 4.1.99.12
   D-ribulose 5-phosphate(2-) => 3,4-dihydroxy-2-butanone 4-phosphate + Formate + H+  (cytosol)
   Genes: Cutibacterium_acnes_PA_12_1_L1__.RAST.CDS.1798 and Cutibacterium_acnes_PA_12_1_L1__.RAST.CDS.1798

2. riboflavin synthase, EC 2.5.1.9
   4-(1-D-Ribitylamino)-5-aminouracil + 3,4-dihydroxy-2-butanone 4-phosphate => 6,7-Dimethyl-8-(1-D-ribityl)lumazine + 2 H2O + phosphate  (cytosol)
   Genes: Cutibacterium_acnes_PA_12_1_L1__.RAST.CDS.1797

3. riboflavin synthase, EC 2.5.1.9
   2 6,7-Dimethyl-8-(1-D-ribityl)lumazine => 4-(1-D-Ribitylamino)-5-aminouracil + Riboflavin  (cytosol)
   Genes: Cutibacterium_acnes_PA_12_1_L1__.RAST.CDS.1799

4. Riboflavin Kinase, EC 2.7.1.26
   ATP + Riboflavin => ADP + FMN + H+  (cytosol)
   Genes: Cutibacterium_acnes_PA_12_1_L1__.RAST.CDS.1550 and Cutibacterium_acnes_PA_12_1_L1__.RAST.CDS.1550

5. FMN Adenylyltransferase, EC 2.7.7.2
   ATP + FMN + H+ => FAD + Diphosphate  (cytosol)
   Genes: Cutibacterium_acnes_PA_12_1_L1__.RAST.CDS.1550 and Cutibacterium_acnes_PA_12_1_L1__.RAST.CDS.1550

6. Ferroxidase, EC 1.16.3.1
   4 Fe2+ + 4 H+ + O2 => 4 Fe3+ + 2 H2O  (cytosol)
   Genes: Cutibacterium_acnes_PA_12_1_L1__.RAST.CDS.2187

7. GTP cyclohydrolase II, EC 3.5.4.25
   GTP + 3 H2O => 2,5-Diamino-6-hydroxy-4-(5-phosphoribosylamino)-pyrimidine + Formate + 2 H+ + Diphosphate  (cytosol)
   Genes: Cutibacterium_acnes_PA_12_1_L1__.RAST.CDS.1798

8. diaminohydroxyphosphoribosylaminopyrimidine deaminase, EC 3.5.4.26
   2,5-Diamino-6-hydroxy-4-(5-phosphoribosylamino)-pyrimidine + H2O + H+ => 5-Amino-6-(5-phosphoribosylamino)uracil + Ammonium  (cytosol)
   Genes: Cutibacterium_acnes_PA_12_1_L1__.RAST.CDS.1800 and Cutibacterium_acnes_PA_12_1_L1__.RAST.CDS.1800

9. 5-amino-6-(5-phosphoribosylamino)uracil reductase, EC 1.1.1.193
   5-Amino-6-(5-phosphoribosylamino)uracil + H+ + NADPH => 5-Amino-6-(5-phosphoribitylamino)uracil + NADP+  (cytosol)
   Genes: Cutibacterium_acnes_PA_12_1_L1__.RAST.CDS.1800

10. pyrimidine phosphatase, EC 3.1.3.-
   5-Amino-6-(5-phosphoribitylamino)uracil + H2O => 4-(1-D-Ribitylamino)-5-aminouracil + phosphate  (cytosol)

11. GTP diphosphokinase, EC 2.7.6.5
   ATP + GTP => AMP + Guanosine 3-diphosphate 5-triphosphate + H+  (cytosol)
   Genes: Cutibacterium_acnes_PA_12_1_L1__.RAST.CDS.1209

12. 5-Nucleotidase (dTMP), EC 3.1.3.35, 3.1.3.5, 3.1.3.89
   H2O + NMN => phosphate + N-Ribosylnicotinamide  (cytosol)
   Genes: Cutibacterium_acnes_PA_12_1_L1__.RAST.CDS.2140 or Cutibacterium_acnes_PA_12_1_L1__.RAST.CDS.2141 or Cutibacterium_acnes_PA_12_1_L1__.RAST.CDS.2139

Subsystem: Vitamin B2 metabolism